L-lysine biosynthesis via DAP pathway in Stieleria varia

Class: Amino-acid biosynthesis. Proteins placed by automatic annotation (unreviewed entries).

Sub-pathway: (S)-tetrahydrodipicolinate from L-aspartate
Step 1 of 4: aspartate kinase (EC 2.7.2.4). Genes: lysC (Pla52n_57670, A0A5C6A318)
  L-aspartate + ATP = 4-phospho-L-aspartate + ADP [RHEA:23776]
Step 2 of 4: aspartate-semialdehyde dehydrogenase (EC 1.2.1.11). Genes: asd (Pla52n_24730, A0A5C6AZ77)
  L-aspartate 4-semialdehyde + phosphate + NADP(+) = 4-phospho-L-aspartate + NADPH + H(+) [RHEA:24284]
Step 3 of 4: 4-hydroxy-tetrahydrodipicolinate synthase (EC 4.3.3.7). Genes: dapA_3 (Pla52n_34060, A0A5C6ATG2)
  L-aspartate 4-semialdehyde + pyruvate = (2S,4S)-4-hydroxy-2,3,4,5-tetrahydrodipicolinate + H2O + H(+) [RHEA:34171]
Step 4 of 4: 4-hydroxy-tetrahydrodipicolinate reductase (EC 1.17.1.8). Genes: dapB (Pla52n_41610, A0A5C6AP46)
  (S)-2,3,4,5-tetrahydrodipicolinate + NADP(+) + H2O = (2S,4S)-4-hydroxy-2,3,4,5-tetrahydrodipicolinate + NADPH + H(+) [RHEA:35331]
  (S)-2,3,4,5-tetrahydrodipicolinate + NAD(+) + H2O = (2S,4S)-4-hydroxy-2,3,4,5-tetrahydrodipicolinate + NADH + H(+) [RHEA:35323]

Sub-pathway: DL-2,6-diaminopimelate from LL-2,6-diaminopimelate
Step 1 of 1: diaminopimelate epimerase (EC 5.1.1.7). Genes: dapF (Pla52n_13690, A0A5C6B5A5)
  (2S,6S)-2,6-diaminopimelate = meso-2,6-diaminopimelate [RHEA:15393]

Sub-pathway: L-lysine from DL-2,6-diaminopimelate
Step 1 of 1: diaminopimelate decarboxylase (EC 4.1.1.20). Genes: lysA_1 (Pla52n_02700, A0A5C6B7C5)
  meso-2,6-diaminopimelate + H(+) = L-lysine + CO2 [RHEA:15101]
